Protoporphyrin-IX biosynthesis in Micromonospora rhizosphaerae

Class: Porphyrin-containing compound metabolism. Proteins placed by automatic annotation (unreviewed entries).

Sub-pathway: 5-aminolevulinate from L-glutamyl-tRNA(Glu)
Step 1 of 2: glutamyl-tRNA reductase (EC 1.2.1.70). Genes: hemA (GA0070624_0263, A0A1C6R9X6)
  (S)-4-amino-5-oxopentanoate + tRNA(Glu) + NADP(+) = L-glutamyl-tRNA(Glu) + NADPH + H(+) [RHEA:12344]
Step 2 of 2: glutamate-1-semialdehyde 2,1-aminomutase (EC 5.4.3.8). Genes: hemL (GA0070624_1172, A0A1C6RIE4)
  (S)-4-amino-5-oxopentanoate = 5-aminolevulinate [RHEA:14265]

Sub-pathway: coproporphyrinogen-III from 5-aminolevulinate
Step 1 of 4: porphobilinogen synthase (EC 4.2.1.24). Genes: GA0070624_0260 (A0A1C6RA36)
  2 5-aminolevulinate = porphobilinogen + 2 H2O + H(+) [RHEA:24064]
Step 4 of 4: uroporphyrinogen decarboxylase (EC 4.1.1.37). Genes: hemE (GA0070624_2495, A0A1C6RYU0)
  uroporphyrinogen III + 4 H(+) = coproporphyrinogen III + 4 CO2 [RHEA:19865]
